Organism: Geoalkalibacter subterraneus Red1, genome GCF_000827125.1 (Thermodesulfobacteriota); 7 of 9 orthologous groups of one pathway present.

- SecA, Preprotein translocase subunit SecA (COG0653): GSUB_RS04490 (WP_040199401.1, 896 aa)
- SecE, Preprotein translocase subunit SecE (COG0690): GSUB_RS12715 (WP_040201111.1, 61 aa)
- SecG, Protein translocase subunit SecG (COG1314): GSUB_RS09415 (WP_040200458.1, 125 aa)
- SecY, Preprotein translocase subunit SecY (COG0201): GSUB_RS12550 (WP_040201068.1, 436 aa)
- Srp, Signal recognition particle GTPase Srp/Ffh (COG0541): GSUB_RS13115 (WP_040201191.1, 453 aa)
- FtsY, Signal recognition particle GTPase FtsY (COG0552): GSUB_RS12245 (WP_318025921.1, 492 aa)
- YidC, Membrane protein insertase Oxa1/YidC/SpoIIIJ (COG0706): GSUB_RS16430 (WP_040201812.1, 537 aa)
Not found in this genome: SecB (COG1952), Oxa1 (COG1422)

Pathway or system: Sec pathway.
